L-phenylalanine biosynthesis in Yeosuana aromativorans

Class: Amino-acid biosynthesis. Proteins placed by automatic annotation (unreviewed entries).

Sub-pathway: phenylpyruvate from prephenate
Step 1 of 1: prephenate dehydratase (EC 4.2.1.51). Genes: pheA (GCM10007962_02110, A0A8J3BL02)
  prephenate + H(+) = 3-phenylpyruvate + CO2 + H2O [RHEA:21648]
